Lipoprotein biosynthesis (diacylglyceryl transfer) in Trinickia soli

Class: Protein modification. Proteins placed by automatic annotation (unreviewed entries).

Member: phosphatidylglycerol--prolipoprotein diacylglyceryl transferase (EC 2.5.1.145). Genes: lgt (C0Z19_16740, A0A2N7W0L5)
  L-cysteinyl-[prolipoprotein] + a 1,2-diacyl-sn-glycero-3-phospho-(1'-sn-glycerol) = an S-1,2-diacyl-sn-glyceryl-L-cysteinyl-[prolipoprotein] + sn-glycerol 1-phosphate + H(+) [RHEA:56712]
